EMBL GEMs Catenuloplanes japonicus NRRL B 16061: Alternate Carbon Metabolism
Organism: Catenuloplanes japonicus NRRL B 16061
124 reactions and 151 genes.
The model file names no subsystems; reactions are grouped by the subsystem or pathway that their identifiers have in BiGG, VMH, KEGG or MetaCyc, so a group may be only a fragment of its pathway.

reaction | equation | compartment | EC | gene rule | PMID
S-Propane-1,2-diol facilitated transport | (S)-Propane-1,2-diol [extracellular space] <=> (S)-Propane-1,2-diol [cytosol] | several | - | WP_033342647.1 | -
Lacaldehyde reductase (S-propane-1,2-diol forming) | H+ + L-Lactaldehyde + NADH <=> (S)-Propane-1,2-diol + NAD+ | cytosol | 1.1.1.77 | WP_051798383.1 or WP_085066656.1 | -
Propanediol dehydratase | (S)-Propane-1,2-diol => H2O + Propanal | cytosol | 4.2.1.28 | - | -
Aldehyde dehydrogenase (propanal, NADP) | H2O + NADP+ + Propanal => 2 H+ + NADPH + Propionate (n-C3:0) | cytosol | - | WP_033339676.1 | -
Acetate-CoA ligase (ADP-forming) | ATP + CoA + Propionate (n-C3:0) => ADP + Phosphate + Propanoyl-CoA | cytosol | 6.2.1.13 | WP_033339639.1 | -
2-methylcitrate synthase | H2O + Oxaloacetate + Propanoyl-CoA => 2-Methylcitrate + CoA + H+ | cytosol | 2.3.3.5 | WP_033338372.1 | -
2-methylcitrate dehydratase | 2-Methylcitrate => Cis-2-Methylaconitate + H2O | cytosol | 4.2.1.79 | - | -
2-methylisocitrate dehydratase | Cis-2-Methylaconitate + H2O <=> Methylisocitrate | cytosol | 4.2.1.99 | WP_085066641.1 | -
Methylisocitrate lyase | Methylisocitrate <=> Pyruvate + Succinate | cytosol | 4.1.3.30 | WP_033342777.1 or WP_085066642.1 | -
2-dehydro-3-deoxy-6-phosphogalactonate aldolase | 2-Dehydro-3-deoxy-D-galactonate 6-phosphate <=> Glyceraldehyde 3-phosphate + Pyruvate | cytosol | 4.1.2.55 | WP_085067358.1 | -
Tagatose-bisphosphate aldolase | D-Tagatose 1,6-biphosphate <=> Dihydroxyacetone phosphate + Glyceraldehyde 3-phosphate | cytosol | 4.1.2.40 | - | -
Rhamnulose-1-phosphate aldolase | L-Rhamnulose 1-phosphate <=> Dihydroxyacetone phosphate + L-Lactaldehyde | cytosol | 4.1.2.19 | - | -
Lactaldehyde dehydrogenase | H2O + L-Lactaldehyde + NAD+ => 2 H+ + L-Lactate + NADH | cytosol | 1.2.1.22 | WP_033339676.1 or WP_033346343.1 or WP_033346750.1 or WP_085066630.1 or WP_085066789.1 | -
Phosphate acetyltransferase | Phosphate + Propanoyl-CoA => CoA + Propanoyl phosphate | cytosol | 2.3.1.8 | - | -
Propionate kinase | ADP + Propanoyl phosphate <=> ATP + Propionate (n-C3:0) | cytosol | 2.7.2.15 | WP_033344500.1 or WP_033345534.1 | -
2hh24dd hydratase | H2O + 2-Hydroxyhepta-2-4-dienedioate => 2,4-Dihydroxyhept-2-enedioate | cytosol | - | WP_033337610.1 | -
2,4-dihydroxyhept-2-ene-1,7-dioic acid aldolase | 2,4-Dihydroxyhept-2-enedioate => Pyruvate + Succinic semialdehyde | cytosol | 4.1.2.52 | WP_085066657.1 | -
3-hydroxycinnamate hydroxylase | 3-hydroxycinnamic acid + H+ + NADH + O2 => 2,3-dihydroxicinnamic acid + H2O + NAD+ | cytosol | 1.14.13.127 | WP_051797973.1 | -
2,3-dihydroxycinnamate 1,2-dioxygenase | 2,3-dihydroxicinnamic acid + O2 => H+ + 2-hydroxy-6-ketononatrienedioate | cytosol | 1.13.11.16 | - | -
2-hydroxy-6-ketononotrienedioate hydrolase | H2O + 2-hydroxy-6-ketononatrienedioate => Fumarate + H+ + 2-Oxopent-4-enoate | cytosol | 3.7.1.14 | WP_033337775.1 or WP_051798226.1 | -
2-oxopent-4-enoate hydratase | H2O + 2-Oxopent-4-enoate => 4-Hydroxy-2-oxopentanoate | cytosol | 4.2.1.80 | - | -
4-hydroxy-2-oxopentanoate aldolase | 4-Hydroxy-2-oxopentanoate => Acetaldehyde + Pyruvate | cytosol | 4.1.3.39 | - | -
Aldehyde dehydrogenase (acetaldehyde, NAD) | Acetaldehyde + H2O + NAD+ => Acetate + 2 H+ + NADH | cytosol | 1.2.1.5 | WP_033339676.1 or WP_033341895.1 or WP_033342563.1 or WP_033346343.1 or WP_033346750.1 or WP_051798383.1 or WP_051798785.1 or WP_051799598.1 or WP_085066498.1 | -
Aldehyde dehydrogenase (acetaldehyde, NADP) | Acetaldehyde + H2O + NADP+ => Acetate + 2 H+ + NADPH | cytosol | 1.2.1.5 | WP_033339676.1 | -
5-dehydro-D-gluconate reductase | 5-Dehydro-D-gluconate + H+ + NADPH <=> D-Gluconate + NADP+ | cytosol | 1.1.1.69 | WP_033340716.1 or WP_033341794.1 or WP_033341926.1 or WP_033344027.1 | -
Gluconokinase | ATP + D-Gluconate => 6-Phospho-D-gluconate + ADP + H+ | cytosol | 2.7.1.12 | WP_033340493.1 | -
Arbutin 6-phosphate glucohydrolase | Arbutin 6-phosphate + H2O => D-Glucose 6-phosphate + Hydroquinone | cytosol | 3.2.1.86 | WP_033344661.1 or WP_033344984.1 or WP_051797917.1 | -
Phosphoglucomutase | D-Glucose 1-phosphate <=> D-Glucose 6-phosphate | cytosol | 5.4.2.5 | WP_033338310.1 or WP_033341875.1 or WP_033345566.1 | -
Alpha,alpha-trehalose-phosphate synthase (UDP-forming) | D-Glucose 6-phosphate + UDPglucose => H+ + Alpha,alpha'-Trehalose 6-phosphate + UDP | cytosol | 2.4.1.15 | WP_033344501.1 | -
Trehalose-phosphatase | H2O + Alpha,alpha'-Trehalose 6-phosphate => Phosphate + Trehalose | cytosol | 3.1.3.12 | WP_033344500.1 or (WP_033339173.1 and WP_085066538.1) | -
Maltose trehalose isomerase | Trehalose <=> Maltose | cytosol | 5.4.99.16 | WP_033345654.1 or WP_035087356.1 | -
Amylomaltase (maltotriose) | Maltose + Maltotriose => D-Glucose + Maltotetraose | cytosol | 2.4.1.25 | WP_033345621.1 | -
Xylose isomerase | D-Glucose <=> D-Fructose | cytosol | 5.3.1.5 | WP_033344439.1 | -
Hexokinase (D-fructose:ATP) | ATP + D-Fructose => ADP + D-Fructose 6-phosphate + H+ | cytosol | 2.7.1.4 | WP_033340409.1 or WP_033346603.1 or WP_085066659.1 | -
Mannose-6-phosphate isomerase | D-Mannose 6-phosphate <=> D-Fructose 6-phosphate | cytosol | 5.3.1.8 | WP_033338297.1 or WP_033339616.1 or WP_033339687.1 or WP_033346611.1 | -
Amylomaltase (maltotetraose) | Maltose + Maltotetraose => D-Glucose + Maltopentaose | cytosol | 2.4.1.25 | WP_033345621.1 | -
Amylomaltase (maltopentaose) | Maltose + Maltopentaose => D-Glucose + Maltohexaose | cytosol | 2.4.1.25 | WP_033345621.1 | -
Amylomaltase (maltohexaose) | Maltose + Maltohexaose => D-Glucose + Maltoheptaose | cytosol | 2.4.1.25 | WP_033345621.1 | -
Maltodextrin glucosidase (maltoheptaose) | H2O + Maltoheptaose => D-Glucose + Maltohexaose | cytosol | 3.2.1.20 | WP_033344769.1 or WP_051798550.1 | -
Maltodextrin glucosidase (maltohexaose) | H2O + Maltohexaose => D-Glucose + Maltopentaose | cytosol | 3.2.1.20 | WP_033344769.1 or WP_051798550.1 | -
Maltodextrin glucosidase (maltopentaose) | H2O + Maltopentaose => D-Glucose + Maltotetraose | cytosol | 3.2.1.74 | WP_033344769.1 or WP_051798550.1 | -
Maltodextrin glucosidase (maltotetraose) | H2O + Maltotetraose => D-Glucose + Maltotriose | cytosol | - | WP_033344769.1 or WP_051798550.1 | -
Maltodextrin glucosidase (maltotriose) | H2O + Maltotriose => D-Glucose + Maltose | cytosol | 3.2.1.20 | WP_033344769.1 or WP_051798550.1 | -
Maltodextrin phosphorylase (maltopentaose) | Maltopentaose + Phosphate <=> D-Glucose 1-phosphate + Maltotetraose | cytosol | 2.4.1.1 | - | -
UDPglucose--hexose-1-phosphate uridylyltransferase | Alpha-D-Galactose 1-phosphate + UDPglucose <=> D-Glucose 1-phosphate + UDPgalactose | cytosol | 2.7.7.12 | - | -
UDPglucose 4-epimerase | UDPglucose <=> UDPgalactose | cytosol | 5.1.3.2 | WP_033337752.1 or WP_033340220.1 or WP_033343716.1 or WP_033343819.1 or WP_033345946.1 or WP_085066873.1 | -
N-acetylmuramate 6-phosphate hydrolase | N-acetylmuramate 6-phosphate + H2O => N-Acetyl-D-glucosamine 6-phosphate + D-Lactate | cytosol | 4.2.1.126 | WP_033344166.1 | -
N-acetylglucosamine-6-phosphate deacetylase | N-Acetyl-D-glucosamine 6-phosphate + H2O => Acetate + D-Glucosamine 6-phosphate | cytosol | 3.5.1.25 | WP_033342373.1 | -
Glucosamine-6-phosphate deaminase | D-Glucosamine 6-phosphate + H2O => D-Fructose 6-phosphate + Ammonium | cytosol | 3.5.99.6 | WP_033342374.1 | -
N-acetylmannosamine 6-phosphate epimerase | N-Acetyl-D-mannosamine 6-phosphate <=> N-Acetyl-D-glucosamine 6-phosphate | cytosol | 5.1.3.9 | - | -
Adenosine hydrolase | Adenosine + H2O => Adenine + D-Ribose | cytosol | 3.2.2.8 | WP_033338330.1 | -
Ribokinase | ATP + D-Ribose => ADP + H+ + Alpha-D-Ribose 5-phosphate | cytosol | 2.7.1.15 | WP_033340247.1 or WP_033344780.1 or WP_033345051.1 or WP_085066774.1 | -
Alcohol dehydrogenase (methanol) | Methanol + NAD+ <=> Formaldehyde + H+ + NADH | cytosol | 1.1.1.244 | - | -
Alcohol dehydrogenase (glycerol) | D-Glyceraldehyde + H+ + NADH <=> Glycerol + NAD+ | cytosol | 1.1.1.72 | WP_085066789.1 | -
Glycerol kinase | ATP + Glycerol => ADP + Glycerol 3-phosphate + H+ | cytosol | 2.7.1.30 | WP_033342646.1 or WP_033345890.1 | -
Glycerol-3-phosphatase | Glycerol 3-phosphate + H2O => Glycerol + Phosphate | cytosol | 3.1.3.21 | WP_033345566.1 | -
Aldehyde dehydrogenase (phenylacetaldehyde, NAD) | H2O + NAD+ + Phenylacetaldehyde <=> 2 H+ + NADH + Phenylacetic acid | cytosol | 1.2.1.5 | WP_033344692.1 or WP_033346353.1 or WP_085066498.1 | -
Phenylacetate-CoA ligase | ATP + CoA + Phenylacetic acid => AMP + Phenylacetyl-CoA + Diphosphate | cytosol | 6.2.1.30 | WP_033345073.1 | -
Ring 1,2-phenylacetyl-CoA epoxidase (NADPH) | H+ + NADPH + O2 + Phenylacetyl-CoA => H2O + NADP+ + Ring 1,2-epoxyphenylacetyl-CoA | cytosol | - | - | -
Ring 1,2-epoxyphenylacetyl-CoA isomerase (oxepin-CoA forming) | Ring 1,2-epoxyphenylacetyl-CoA <=> 2-oxepin-2(3H)-ylideneacetyl-CoA | cytosol | - | WP_033343765.1 | -
Oxepin-CoA hydrolase/ 3-oxo-5,6-dehydrosuberyl-CoA semialdehyde dehydrogenase (NADP+) | 2-oxepin-2(3H)-ylideneacetyl-CoA + 2 H2O + NADP+ => 3-oxo-5,6-dehydrosuberyl-CoA + 2 H+ + NADPH | cytosol | - | - | -
3-oxo-5,6-dehydrosuberyl-CoA thiolase | 3-oxo-5,6-dehydrosuberyl-CoA + CoA => 2,3-dehydroadipyl-CoA + Acetyl-CoA | cytosol | 2.3.1.223 | WP_033342491.1 and WP_033343765.1 | -
2,3-dehydroadipyl-CoA hydratase | 2,3-dehydroadipyl-CoA + H2O <=> (3S)-3-Hydroxyadipyl-CoA | cytosol | 4.2.1.17 | WP_033338231.1 or WP_033344805.1 | -
3-hydroxyadipyl-CoA dehydrogenase (NAD+) | (3S)-3-Hydroxyadipyl-CoA + NAD+ <=> H+ + NADH + 3-Oxoadipyl-CoA | cytosol | 1.1.1.35 | - | -
Aldehyde dehydrogenase (butanal, NAD) | Butanal + H2O + NAD+ => Butyrate (n-C4:0) + 2 H+ + NADH | cytosol | - | WP_033346750.1 | -
Allantoate amidohydrolase | Allantoate + 2 H+ + 2 H2O => CO2 + 2 Ammonium + (-)-Ureidoglycolate | cytosol | 3.5.3.9 | WP_033346556.1 | -
N-acetyl-D-mannosamine kinase | N-Acetyl-D-mannosamine + ATP => N-Acetyl-D-mannosamine 6-phosphate + ADP + H+ | cytosol | 2.7.1.60 | - | -
L-arabinose isomerase | L-Arabinose <=> L-Ribulose | cytosol | 5.3.1.4 | WP_033344866.1 | -
L-ribulokinase (L-ribulose) | ATP + L-Ribulose => ADP + H+ + L-Ribulose 5-phosphate | cytosol | 2.7.1.16 | WP_085067065.1 | -
L-ribulose-phosphate 4-epimerase | L-Ribulose 5-phosphate <=> D-Xylulose 5-phosphate | cytosol | 5.1.3.4 | WP_033344417.1 | -
Arginine deiminase | L-Arginine + H2O => L-Citrulline + Ammonium | cytosol | 3.5.3.6 | WP_085067168.1 | -
6-phospho-beta-glucosidase | H2O + 6pgg c => D-Glucose 6-phosphate + D-Glucose | cytosol | - | WP_033344661.1 or WP_033344984.1 | -
3,5-cyclic-nucleotide phosphodiesterase | H2O + Cyclic diguanosine monophosphate => H+ + 5-Phosphoguanylyl(3->5)guanosine | cytosol | - | WP_033337545.1 or WP_033337556.1 or WP_033338610.1 or WP_033338698.1 or WP_051798409.1 or WP_051798837.1 or WP_051799391.1 or WP_085066113.1 or WP_085066198.1 | -
Cytidine hydrolase | Cytidine + H2O => Cytosine + D-Ribose | cytosol | 3.2.2.8 | WP_033338330.1 | -
Deoxyribokinase | ATP + Deoxyribose => 2-Deoxy-D-ribose 5-phosphate + ADP + H+ | cytosol | 2.7.1.15 | WP_033344780.1 | -
Deoxyribose-phosphate aldolase | 2-Deoxy-D-ribose 5-phosphate => Acetaldehyde + Glyceraldehyde 3-phosphate | cytosol | 4.1.2.4 | WP_033343741.1 | -
D(-)-tartrate dehydratase | D-tartrate => H2O + Oxaloacetate | cytosol | 4.2.1.81 | WP_033342396.1 | -
Beta-fructofuranosidase | H2O + Sucrose 6-phosphate => D-Fructose + D-Glucose 6-phosphate | cytosol | 3.2.1.26 | WP_085067013.1 | -
Fructose-1-phosphate kinase | ATP + D-Fructose 1-phosphate => ADP + D-Fructose 1,6-bisphosphate + H+ | cytosol | 2.7.1.56 | WP_033339975.1 | -
L-galactonate oxidoreductase | L-Galactonate + NAD+ => H+ + NADH + D-Tagaturonate | cytosol | 1.1.1. | WP_033338243.1 or WP_033339972.1 | -
Glucuronate isomerase (D-galacturonate) | D-Galacturonate <=> D-Tagaturonate | cytosol | 5.3.1.12 | WP_085066761.1 | -
Galactonate dehydratase | D-Galactonate => 2-Dehydro-3-deoxy-D-galactonate + H2O | cytosol | 4.2.1.6 | WP_033344026.1 or WP_033345031.1 or WP_085067358.1 | -
2-dehydro-3-deoxygalactonokinase | 2-Dehydro-3-deoxy-D-galactonate + ATP => 2-Dehydro-3-deoxy-D-galactonate 6-phosphate + ADP + H+ | cytosol | 2.7.1.58 | - | -
A-galactosidase (melibiose) | H2O + Melibiose => D-Galactose + D-Glucose | cytosol | 3.2.1.22 | WP_033340560.1 or WP_033343002.1 or WP_051798550.1 or WP_085066176.1 | -
Galactokinase | ATP + D-Galactose <=> ADP + Alpha-D-Galactose 1-phosphate + H+ | cytosol | 2.7.1.6 | WP_033343717.1 | -
Glucarate dehydratase | D-Glucarate => 5-Dehydro-4-deoxy-D-glucarate + H2O | cytosol | 4.2.1.40 | WP_033338728.1 or WP_033344222.1 | -
5-dehydro-4-deoxyglucarate aldolase | 5-Dehydro-4-deoxy-D-glucarate => 2-Hydroxy-3-oxopropanoate + Pyruvate | cytosol | 4.1.2.20 | WP_033340956.1 | -
Hydroxypyruvate isomerase | Hydroxypyruvate <=> 2-Hydroxy-3-oxopropanoate | cytosol | 5.3.1.22 | WP_033341894.1 | -
Tartronate semialdehyde reductase | 2-Hydroxy-3-oxopropanoate + H+ + NADH <=> (R)-Glycerate + NAD+ | cytosol | 1.1.1.60 | WP_033341754.1 or WP_033341893.1 | -
Galactitol-1-phosphate dehydrogenase | Galactitol 1-phosphate + NAD+ <=> H+ + NADH + D-Tagatose 6-phosphate | cytosol | 1.1.1.251, 1.1.1. | WP_033338243.1 or WP_033346748.1 | -
Phosphofructokinase | ATP + D-Tagatose 6-phosphate => ADP + H+ + D-Tagatose 1,6-biphosphate | cytosol | 2.7.1.56 | WP_033339975.1 | -
Glucuronate isomerase (D-glucuronate) | D-Glucuronate <=> D-Fructuronate | cytosol | 5.3.1.12 | WP_085066761.1 | -
Mannonate oxidoreductase | D-Mannonate + NAD+ <=> D-Fructuronate + H+ + NADH | cytosol | 1.1.1.57 | WP_033342382.1 | -
Hydroxypyruvate reductase (NADH) | H+ + Hydroxypyruvate + NADH => (R)-Glycerate + NAD+ | cytosol | 1.1.1.81 | WP_033344656.1 or WP_051799569.1 | -
L-idonate 5-dehydrogenase | 5-Dehydro-D-gluconate + H+ + NADH <=> L-Idonate + NAD+ | cytosol | 1.1.1.366 | - | -
Ketoinositol reductase | Myo-Inositol + NADP+ <=> H+ + NADPH + 2-Inosose | cytosol | - | WP_033344199.1 or WP_051796990.1 | -
B-galactosidase | H2O + Lactose => D-Galactose + D-Glucose | cytosol | 3.2.1.23 | WP_033337627.1 or WP_033344982.1 or WP_063746901.1 or WP_085066723.1 or WP_085067014.1 | -
B-galactosidase | H2O + Lactose => D-Galactose + D-Glucose | periplasm | 3.2.1.23 | WP_051798074.1 or WP_063746901.1 | -
Malate decarboxylating oxidoreductase (decarboxylating) | D-Malate + NAD+ => CO2 + NADH + Pyruvate | cytosol | 1.1.1.83 | WP_033344653.1 | -
Methylmalonyl-CoA mutase | Succinyl-CoA => (R)-Methylmalonyl-CoA | cytosol | 5.4.99.2 | WP_033340744.1 and WP_033346663.1 | -
Methylmalonyl-CoA epimerase | (R)-Methylmalonyl-CoA <=> (S)-Methylmalonyl-CoA | cytosol | 5.1.99.1 | WP_033340227.1 or WP_033342546.1 | -
D-mannonate hydrolyase | D-Mannonate => 2-Dehydro-3-deoxy-D-gluconate + H2O | cytosol | 4.2.1.8 | - | -
2-dehydro-3-deoxygluconokinase | 2-Dehydro-3-deoxy-D-gluconate + ATP => 2-Dehydro-3-deoxy-D-gluconate 6-phosphate + ADP + H+ | cytosol | 2.7.1.45 | WP_033339792.1 | -
2-Oxobutanoate formate lyase | 2-Oxobutanoate + CoA => Formate + Propanoyl-CoA | cytosol | 2.3.1.54 | WP_051799009.1 or (WP_033342579.1 and WP_051799009.1) | -
Formyl-CoA Transferase | Formyl-CoA + Oxalate <=> Formate + Oxalyl-CoA | cytosol | 2.8.3.16 | WP_033341885.1 | -
Oxalyl-CoA decarboxylase | H+ + Oxalyl-CoA => CO2 + Formyl-CoA | cytosol | 4.1.1.8 | - | -
Phosphoglycolate phosphatase | 2-Phosphoglycolate + H2O => Glycolate + Phosphate | cytosol | 3.1.3.18 | WP_033342464.1 or WP_033343503.1 or WP_051796986.1 or WP_063746646.1 | -
Glycolate oxidase | Glycolate + Ubiquinone-8 => Glyoxylate + Ubiquinol-8 | cytosol | - | WP_033342354.1 or (WP_033337959.1 and WP_085066121.1 and WP_085066194.1) | -
Glycolate oxidase | Glycolate + Menaquinone 8 => Glyoxylate + Menaquinol 8 | cytosol | - | WP_033342354.1 or (WP_033337959.1 and WP_085066121.1 and WP_085066194.1) | -
Glycolate oxidase | 2-Demethylmenaquinone 8 + Glycolate => 2-Demethylmenaquinol 8 + Glyoxylate | cytosol | - | WP_033342354.1 or (WP_033337959.1 and WP_085066121.1 and WP_085066194.1) | -
Phosphomannomutase | D-Mannose 1-phosphate <=> D-Mannose 6-phosphate | cytosol | 5.4.2.8 | WP_033338297.1 or WP_033339684.1 or WP_033346470.1 or WP_051798158.1 | -
Mannose 6-phosphate phosphatase | H2O + D-Mannose 6-phosphate => D-Mannose + Phosphate | cytosol | - | WP_085067157.1 | -
Hexokinase (D-mannose:ATP) | ATP + D-Mannose => ADP + H+ + D-Mannose 6-phosphate | cytosol | 2.7.1.7 | WP_085066659.1 | -
L-rhamnose isomerase | L-Rhamnose <=> L-Rhamnulose | cytosol | 5.3.1.14 | WP_033342450.1 | -
Rhamnulokinase | ATP + L-Rhamnulose => ADP + H+ + L-Rhamnulose 1-phosphate | cytosol | 2.7.1.5 | WP_051799007.1 | -
Sucrose hydrolyzing enzyme | H2O + Sucrose => D-Fructose + D-Glucose | cytosol | 3.2.1.48 | WP_085067013.1 | -
Taurine dioxygenase | 2-Oxoglutarate + O2 + Taurine => Aminoacetaldehyde + CO2 + H+ + Sulfite + Succinate | cytosol | 1.14.11.17 | WP_033344309.1 or WP_033345437.1 | -
Uridine hydrolase | H2O + Uridine => D-Ribose + Uracil | cytosol | 3.2.2.3 | WP_033338330.1 | -
Xylose isomerase | D-Xylose <=> D-Xylulose | cytosol | 5.3.1.5 | WP_033344439.1 | -
Xylulokinase | ATP + D-Xylulose => ADP + H+ + D-Xylulose 5-phosphate | cytosol | 2.7.1.17 | WP_033338778.1 or WP_033338779.1 or WP_033344440.1 | -
Gamma-glutamyl-gamma aminobutyric acid dehydrogenase | Gamma-glutamyl-gamma-butyraldehyde + H2O + NADP+ <=> Gamma-glutamyl-gamma aminobutyric acid + 2 H+ + NADPH | cytosol | 1.2.1.- | WP_033346343.1 | -
Gamma-glutamyl-gamma-aminobutyric acid hydrolase | Gamma-glutamyl-gamma aminobutyric acid + H2O => 4-Aminobutanoate + L-Glutamate | cytosol | 3.5.1.94 | - | -
Gamma glutamyl putrescine synthase | ATP + L-Glutamate + Putrescine => ADP + Gamma-glutamyl-putrescine + H+ + Phosphate | cytosol | 6.3.1.11 | - | -
Gamma glutamyl putrescine oxidase | Gamma-glutamyl-putrescine + H2O + O2 => Gamma-glutamyl-gamma-butyraldehyde + Hydrogen peroxide + Ammonium | cytosol | - | WP_033339655.1 or WP_033339661.1 | -